A KEGG organism pathway
Organism: Flavobacteriaceae bacterium AU392 (Prokaryotes > Bacteria > Bacteroidota > unclassified Flavobacteriaceae)
The steps and any description are KEGG's general ones. This genome's genes are matched to them by orthology.

[Genes]
  D1817_06185: 3'-5' exonuclease [K02342; EC 2.7.7.7]
  D1817_11780: exonuclease [K02342; EC 2.7.7.7]
  D1817_00215: DNA polymerase III subunit alpha [K02337; EC 2.7.7.7]
  D1817_09900: DNA polymerase III subunit gamma/tau [K02343; EC 2.7.7.7]
  D1817_01595: DNA polymerase III subunit delta' [K02341; EC 2.7.7.7]
  holA (D1817_11505): DNA polymerase III subunit delta [K02340; EC 2.7.7.7]
  dnaN (D1817_10640): DNA polymerase III subunit beta [K02338; EC 2.7.7.7]
  dnaB (D1817_12085): replicative DNA helicase [K02314; EC 5.6.2.3]
  dnaG (D1817_03970): DNA primase [K02316; EC 2.7.7.101]
  ssb (D1817_00535): single-stranded DNA-binding protein [K03111]
  ssb (D1817_14405): single-stranded DNA-binding protein [K03111]
  D1817_02175: ribonuclease H [K03469; EC 3.1.26.4]
  D1817_14080: ribonuclease HII [K03470; EC 3.1.26.4]
  D1817_03075: DNA polymerase I [K02335; EC 2.7.7.7]
  ligA (D1817_11870): NAD-dependent DNA ligase LigA [K01972; EC 6.5.1.2]

This pathway is DNA replication - Flavobacteriaceae bacterium AU392.
KEGG pathway fbq03030
Class: Genetic Information Processing > Replication and repair
